L-tryptophan degradation via kynurenine pathway in Siminovitchia fortis

Class: Amino-acid degradation. Proteins placed by automatic annotation (unreviewed entries).

Sub-pathway: L-kynurenine from L-tryptophan
Step 1 of 2: tryptophan 2,3-dioxygenase (EC 1.13.11.11). Genes: kynA (D4N35_007970, A0A443IUW1)
  L-tryptophan + O2 = N-formyl-L-kynurenine [RHEA:24536]
Step 2 of 2: arylformamidase (EC 3.5.1.9). Genes: kynB (D4N35_007960, A0A443IUT7)
  N-formyl-L-kynurenine + H2O = L-kynurenine + formate + H(+) [RHEA:13009]
